Organism: Paenibacillus xylanilyticus. Proteins placed by automatic annotation (unreviewed entries).

Sub-pathway: phosphatidylglycerol from CDP-diacylglycerol
Step 1 of 2: CDP-diacylglycerol--glycerol-3-phosphate 1-phosphatidyltransferase (EC 2.7.8.5). Genes: pgsA (HP552_13695, A0A7Y6EW26)
  a CDP-1,2-diacyl-sn-glycerol + sn-glycerol 3-phosphate = a 1,2-diacyl-sn-glycero-3-phospho-(1'-sn-glycero-3'-phosphate) + CMP + H(+) [RHEA:12593]

Pathway: phosphatidylglycerol biosynthesis (phospholipid metabolism) in Paenibacillus xylanilyticus.
